L-lysine degradation via saccharopine pathway in Roseibium suaedae

Class: Amino-acid degradation. Proteins placed by automatic annotation (unreviewed entries).

Sub-pathway: glutaryl-CoA from L-lysine
Step 6 of 6: dihydrolipoyllysine-residue succinyltransferase (EC 2.3.1.61). Genes: SAMN05444272_0179 (A0A1M6ZAB8)
  N(6)-[(R)-dihydrolipoyl]-L-lysyl-[protein] + succinyl-CoA = N(6)-[(R)-S(8)-succinyldihydrolipoyl]-L-lysyl-[protein] + CoA [RHEA:15213]
